L-tyrosine biosynthesis in Staphylococcus argenteus

Class: Amino-acid biosynthesis. Proteins placed by automatic annotation (unreviewed entries).

Sub-pathway: (4-hydroxyphenyl)pyruvate from prephenate (NAD(+) route)
Step 1 of 1: prephenate dehydrogenase (EC 1.3.1.12). Genes: tyrA (BN1326_60485, A0A7U7PYD4)
  prephenate + NAD(+) = 3-(4-hydroxyphenyl)pyruvate + CO2 + NADH [RHEA:13869]
